Pathway: Fatty acid biosynthesis - Brevibacillus composti
KEGG pathway bcop00061
Organism: Brevibacillus composti (Prokaryotes > Bacteria > Bacilli > Brevibacillus)
Genes are placed on KEGG's reference pathway by orthology. The organism may not use every step.
Class: Metabolism > Lipid metabolism

## Fatty acid biosynthesis, elongation (module M00083, complete in this genome)
Step 1: Acetyl-[acyl-carrier protein] + Malonyl-[acyl-carrier protein] => Acetoacetyl-[acp]. Acetyl-[acyl-carrier protein] + Malonyl-[acyl-carrier protein] <=> Acetoacetyl-[acp] + CO2 + Acyl-carrier protein (R04355, EC 2.3.1.179). Catalysed by 3-oxoacyl-[acyl-carrier-protein] synthase II: fabF (JD108_09555).
Step 2: Acetoacetyl-[acp] <=> (3R)-3-Hydroxybutanoyl-[acyl-carrier protein]. (3R)-3-Hydroxybutanoyl-[acyl-carrier protein] + NADP+ <=> Acetoacetyl-[acp] + NADPH + H+ (R04533, EC 1.1.1.100). Catalysed by 3-oxoacyl-[acyl-carrier protein] reductase: fabG (JD108_09545), JD108_10255, JD108_11170, JD108_11345.
Step 3: (3R)-3-Hydroxybutanoyl-[acyl-carrier protein] <=> But-2-enoyl-[acyl-carrier protein]. (3R)-3-Hydroxybutanoyl-[acyl-carrier protein] <=> But-2-enoyl-[acyl-carrier protein] + H2O (R04428, EC 4.2.1.59). Catalysed by 3-hydroxyacyl-[acyl-carrier-protein] dehydratase: fabZ (JD108_20565).
Step 4: But-2-enoyl-[acyl-carrier protein] <=> Butyryl-[acp]. Butyryl-[acp] + NAD+ <=> But-2-enoyl-[acyl-carrier protein] + NADH + H+ (R04429, EC 1.3.1.9). Catalysed by enoyl-[acyl-carrier protein] reductase I: fabI (JD108_07260). Alternatively: Butyryl-[acp] + NADP+ <=> But-2-enoyl-[acyl-carrier protein] + NADPH + H+ (R04430, EC 1.3.1.10, 1.3.1.104). Catalysed by enoyl-[acyl-carrier protein] reductase I: fabI; enoyl-[acyl-carrier protein] reductase III: fabL (JD108_18300).
Step 5: Butyryl-[acp] + Malonyl-[acyl-carrier protein] => 3-Oxohexanoyl-[acp]. Butyryl-[acp] + Malonyl-[acyl-carrier protein] <=> 3-Oxohexanoyl-[acp] + CO2 + Acyl-carrier protein (R04952, EC 2.3.1.179). Catalysed by 3-oxoacyl-[acyl-carrier-protein] synthase II: fabF.
Step 6: 3-Oxohexanoyl-[acp] <=> (3R)-3-Hydroxyhexanoyl-[acyl-carrier protein]. (3R)-3-Hydroxyhexanoyl-[acyl-carrier protein] + NADP+ <=> 3-Oxohexanoyl-[acp] + NADPH + H+ (R04953, EC 1.1.1.100). Catalysed by 3-oxoacyl-[acyl-carrier protein] reductase: fabG, JD108_10255, JD108_11170, JD108_11345.
Step 7: (3R)-3-Hydroxyhexanoyl-[acyl-carrier protein] <=> trans-Hex-2-enoyl-[acp]. (3R)-3-Hydroxyhexanoyl-[acyl-carrier protein] <=> trans-Hex-2-enoyl-[acp] + H2O (R04954, EC 4.2.1.59). Catalysed by 3-hydroxyacyl-[acyl-carrier-protein] dehydratase: fabZ.
Step 8: trans-Hex-2-enoyl-[acp] <=> Hexanoyl-[acp]. Hexanoyl-[acp] + NAD+ <=> trans-Hex-2-enoyl-[acp] + NADH + H+ (R04955, EC 1.3.1.9). Catalysed by enoyl-[acyl-carrier protein] reductase I: fabI. Alternatively: Hexanoyl-[acp] + NADP+ <=> trans-Hex-2-enoyl-[acp] + NADPH + H+ (R04956, EC 1.3.1.10, 1.3.1.104). Catalysed by enoyl-[acyl-carrier protein] reductase I: fabI; enoyl-[acyl-carrier protein] reductase III: fabL.
Step 9: Hexanoyl-[acp] + Malonyl-[acyl-carrier protein] => 3-Oxooctanoyl-[acp]. Hexanoyl-[acp] + Malonyl-[acyl-carrier protein] <=> 3-Oxooctanoyl-[acp] + CO2 + Acyl-carrier protein (R04957, EC 2.3.1.179). Catalysed by 3-oxoacyl-[acyl-carrier-protein] synthase II: fabF.
Step 10: 3-Oxooctanoyl-[acp] <=> (3R)-3-Hydroxyoctanoyl-[acyl-carrier protein]. (3R)-3-Hydroxyoctanoyl-[acyl-carrier protein] + NADP+ <=> 3-Oxooctanoyl-[acp] + NADPH + H+ (R04536, EC 1.1.1.100). Catalysed by 3-oxoacyl-[acyl-carrier protein] reductase: fabG, JD108_10255, JD108_11170, JD108_11345.
Step 11: (3R)-3-Hydroxyoctanoyl-[acyl-carrier protein] <=> trans-Oct-2-enoyl-[acp]. (3R)-3-Hydroxyoctanoyl-[acyl-carrier protein] <=> trans-Oct-2-enoyl-[acp] + H2O (R04537, EC 4.2.1.59). Catalysed by 3-hydroxyacyl-[acyl-carrier-protein] dehydratase: fabZ.
Step 12: trans-Oct-2-enoyl-[acp] <=> Octanoyl-[acp]. Octanoyl-[acp] + NAD+ <=> trans-Oct-2-enoyl-[acp] + NADH + H+ (R04958, EC 1.3.1.9). Catalysed by enoyl-[acyl-carrier protein] reductase I: fabI. Alternatively: Octanoyl-[acp] + NADP+ <=> trans-Oct-2-enoyl-[acp] + NADPH + H+ (R04959, EC 1.3.1.10, 1.3.1.104). Catalysed by enoyl-[acyl-carrier protein] reductase I: fabI; enoyl-[acyl-carrier protein] reductase III: fabL.
Step 13: Octanoyl-[acp] + Malonyl-[acyl-carrier protein] => 3-Oxodecanoyl-[acp]. Octanoyl-[acp] + Malonyl-[acyl-carrier protein] <=> 3-Oxodecanoyl-[acp] + CO2 + Acyl-carrier protein (R04960, EC 2.3.1.179). Catalysed by 3-oxoacyl-[acyl-carrier-protein] synthase II: fabF.
Step 14: 3-Oxodecanoyl-[acp] <=> (3R)-3-Hydroxydecanoyl-[acyl-carrier protein]. (3R)-3-Hydroxydecanoyl-[acyl-carrier protein] + NADP+ <=> 3-Oxodecanoyl-[acp] + NADPH (R04534, EC 1.1.1.100). Catalysed by 3-oxoacyl-[acyl-carrier protein] reductase: fabG, JD108_10255, JD108_11170, JD108_11345.
Step 15: (3R)-3-Hydroxydecanoyl-[acyl-carrier protein] <=> trans-Dec-2-enoyl-[acp]. (3R)-3-Hydroxydecanoyl-[acyl-carrier protein] <=> trans-Dec-2-enoyl-[acp] + H2O (R04535, EC 4.2.1.59). Catalysed by 3-hydroxyacyl-[acyl-carrier-protein] dehydratase: fabZ.
Step 16: trans-Dec-2-enoyl-[acp] <=> Decanoyl-[acp]. Decanoyl-[acp] + NAD+ <=> trans-Dec-2-enoyl-[acp] + NADH + H+ (R04961, EC 1.3.1.9). Catalysed by enoyl-[acyl-carrier protein] reductase I: fabI. Alternatively: Decanoyl-[acp] + NADP+ <=> trans-Dec-2-enoyl-[acp] + NADPH + H+ (R04962, EC 1.3.1.10, 1.3.1.104). Catalysed by enoyl-[acyl-carrier protein] reductase I: fabI; enoyl-[acyl-carrier protein] reductase III: fabL.
Step 17: Decanoyl-[acp] + Malonyl-[acyl-carrier protein] => 3-Oxododecanoyl-[acp]. Decanoyl-[acp] + Malonyl-[acyl-carrier protein] <=> 3-Oxododecanoyl-[acp] + CO2 + Acyl-carrier protein (R04963, EC 2.3.1.179). Catalysed by 3-oxoacyl-[acyl-carrier-protein] synthase II: fabF.
Step 18: 3-Oxododecanoyl-[acp] <=> (3R)-3-Hydroxydodecanoyl-[acyl-carrier protein]. (3R)-3-Hydroxydodecanoyl-[acyl-carrier protein] + NADP+ <=> 3-Oxododecanoyl-[acp] + NADPH + H+ (R04964, EC 1.1.1.100). Catalysed by 3-oxoacyl-[acyl-carrier protein] reductase: fabG, JD108_10255, JD108_11170, JD108_11345.
Step 19: (3R)-3-Hydroxydodecanoyl-[acyl-carrier protein] <=> trans-Dodec-2-enoyl-[acp]. (3R)-3-Hydroxydodecanoyl-[acyl-carrier protein] <=> trans-Dodec-2-enoyl-[acp] + H2O (R04965, EC 4.2.1.59). Catalysed by 3-hydroxyacyl-[acyl-carrier-protein] dehydratase: fabZ.
Step 20: trans-Dodec-2-enoyl-[acp] <=> Dodecanoyl-[acyl-carrier protein]. Dodecanoyl-[acyl-carrier protein] + NAD+ <=> trans-Dodec-2-enoyl-[acp] + NADH + H+ (R04724, EC 1.3.1.9). Catalysed by enoyl-[acyl-carrier protein] reductase I: fabI. Alternatively: Dodecanoyl-[acyl-carrier protein] + NADP+ <=> trans-Dodec-2-enoyl-[acp] + NADPH + H+ (R04725, EC 1.3.1.10, 1.3.1.104). Catalysed by enoyl-[acyl-carrier protein] reductase I: fabI; enoyl-[acyl-carrier protein] reductase III: fabL.
Step 21: Dodecanoyl-[acyl-carrier protein] + Malonyl-[acyl-carrier protein] => 3-Oxotetradecanoyl-[acp]. Dodecanoyl-[acyl-carrier protein] + Malonyl-[acyl-carrier protein] <=> 3-Oxotetradecanoyl-[acp] + CO2 + Acyl-carrier protein (R04726, EC 2.3.1.179). Catalysed by 3-oxoacyl-[acyl-carrier-protein] synthase II: fabF.
Step 22: 3-Oxotetradecanoyl-[acp] <=> (3R)-3-Hydroxytetradecanoyl-[acyl-carrier protein]. (3R)-3-Hydroxytetradecanoyl-[acyl-carrier protein] + NADP+ <=> 3-Oxotetradecanoyl-[acp] + NADPH + H+ (R04566, EC 1.1.1.100). Catalysed by 3-oxoacyl-[acyl-carrier protein] reductase: fabG, JD108_10255, JD108_11170, JD108_11345.
Step 23: (3R)-3-Hydroxytetradecanoyl-[acyl-carrier protein] <=> trans-Tetradec-2-enoyl-[acp]. (3R)-3-Hydroxytetradecanoyl-[acyl-carrier protein] <=> trans-Tetradec-2-enoyl-[acp] + H2O (R04568, EC 4.2.1.59). Catalysed by 3-hydroxyacyl-[acyl-carrier-protein] dehydratase: fabZ.
Step 24: trans-Tetradec-2-enoyl-[acp] <=> Tetradecanoyl-[acp]. Tetradecanoyl-[acp] + NAD+ <=> trans-Tetradec-2-enoyl-[acp] + NADH + H+ (R04966, EC 1.3.1.9). Catalysed by enoyl-[acyl-carrier protein] reductase I: fabI. Alternatively: Tetradecanoyl-[acp] + NADP+ <=> trans-Tetradec-2-enoyl-[acp] + NADPH + H+ (R04967, EC 1.3.1.10, 1.3.1.104). Catalysed by enoyl-[acyl-carrier protein] reductase I: fabI; enoyl-[acyl-carrier protein] reductase III: fabL.
Step 25: Tetradecanoyl-[acp] + Malonyl-[acyl-carrier protein] => 3-Oxohexadecanoyl-[acp]. Tetradecanoyl-[acp] + Malonyl-[acyl-carrier protein] <=> 3-Oxohexadecanoyl-[acp] + CO2 + Acyl-carrier protein (R04968, EC 2.3.1.179). Catalysed by 3-oxoacyl-[acyl-carrier-protein] synthase II: fabF.
Step 26: 3-Oxohexadecanoyl-[acp] <=> (3R)-3-Hydroxypalmitoyl-[acyl-carrier protein]. (3R)-3-Hydroxypalmitoyl-[acyl-carrier protein] + NADP+ <=> 3-Oxohexadecanoyl-[acp] + NADPH + H+ (R04543, EC 1.1.1.100). Catalysed by 3-oxoacyl-[acyl-carrier protein] reductase: fabG, JD108_10255, JD108_11170, JD108_11345.
Step 27: (3R)-3-Hydroxypalmitoyl-[acyl-carrier protein] <=> trans-Hexadec-2-enoyl-[acp]. (3R)-3-Hydroxypalmitoyl-[acyl-carrier protein] <=> trans-Hexadec-2-enoyl-[acp] + H2O (R04544, EC 4.2.1.59). Catalysed by 3-hydroxyacyl-[acyl-carrier-protein] dehydratase: fabZ.
Step 28: trans-Hexadec-2-enoyl-[acp] <=> Hexadecanoyl-[acp]. Hexadecanoyl-[acp] + NAD+ <=> trans-Hexadec-2-enoyl-[acp] + NADH + H+ (R04969, EC 1.3.1.9). Catalysed by enoyl-[acyl-carrier protein] reductase I: fabI. Alternatively: Hexadecanoyl-[acp] + NADP+ <=> trans-Hexadec-2-enoyl-[acp] + NADPH + H+ (R04970, EC 1.3.1.10, 1.3.1.104). Catalysed by enoyl-[acyl-carrier protein] reductase I: fabI; enoyl-[acyl-carrier protein] reductase III: fabL.

## Fatty acid biosynthesis, initiation (module M00082, complete in this genome)
Step 1: Acetyl-CoA <=> Malonyl-CoA. ATP + Acetyl-CoA + HCO3- <=> ADP + Orthophosphate + Malonyl-CoA (R00742, EC 6.4.1.2). Catalysed by acetyl-CoA carboxylase, biotin carboxylase subunit: accC (JD108_13200), JD108_08425; acetyl-CoA carboxylase carboxyl transferase subunit alpha: accA (JD108_16840); acetyl-CoA carboxylase carboxyl transferase subunit beta: JD108_16845; acetyl-CoA carboxylase biotin carboxyl carrier protein: accB (JD108_13205), JD108_08430.
Step 2: Malonyl-CoA => Malonyl-[acyl-carrier protein]. Malonyl-CoA + Acyl-carrier protein <=> CoA + Malonyl-[acyl-carrier protein] (R01626, EC 2.3.1.39). Catalysed by [acyl-carrier-protein] S-malonyltransferase: fabD (JD108_09540).
Step 3: From the substrate of step 1: Acetyl-CoA => Acetyl-[acyl-carrier protein]. Reaction R01624. No gene is listed for this step.
Step 4: Acetyl-[acyl-carrier protein] + Malonyl-[acyl-carrier protein] => Acetoacetyl-[acp]. Reaction R04355 (fabF), as in step 1 of module M00083.
- Alternative to steps 3-4: Acetyl-CoA + Malonyl-[acyl-carrier protein] => Acetoacetyl-[acp]. Acetyl-CoA + Malonyl-[acyl-carrier protein] <=> Acetoacetyl-[acp] + CoA + CO2 (R10707, EC 2.3.1.180). Catalysed by 3-oxoacyl-[acyl-carrier-protein] synthase III: JD108_15505, JD108_08965, JD108_09535.

## Further reactions
- Hexadecanoic acid => Palmitoyl-CoA. ATP + Hexadecanoic acid + CoA <=> AMP + Palmitoyl-CoA + Diphosphate (R01280, EC 6.2.1.3). Catalysed by long-chain-fatty-acid---CoA ligase: JD108_16055, JD108_05375.
- Acyl-[acyl-carrier protein] + Malonyl-[acyl-carrier protein] => 3-Oxoacyl-[acyl-carrier protein]. Acyl-[acyl-carrier protein] + Malonyl-[acyl-carrier protein] <=> 3-Oxoacyl-[acyl-carrier protein] + CO2 + Acyl-carrier protein (R02768, EC 2.3.1.179). Catalysed by 3-oxoacyl-[acyl-carrier-protein] synthase II: fabF.
- 3-Oxoacyl-[acyl-carrier protein] <=> (3R)-3-Hydroxyacyl-[acyl-carrier protein]. (3R)-3-Hydroxyacyl-[acyl-carrier protein] + NADP+ <=> 3-Oxoacyl-[acyl-carrier protein] + NADPH + H+ (R02767, EC 1.1.1.100). Catalysed by 3-oxoacyl-[acyl-carrier protein] reductase: fabG, JD108_10255, JD108_11170, JD108_11345.
- (3R)-3-Hydroxyacyl-[acyl-carrier protein] <=> trans-2,3-Dehydroacyl-[acyl-carrier protein]. (3R)-3-Hydroxyacyl-[acyl-carrier protein] <=> trans-2,3-Dehydroacyl-[acyl-carrier protein] + H2O (R10208, EC 4.2.1.59). Catalysed by 3-hydroxyacyl-[acyl-carrier-protein] dehydratase: fabZ.
- trans-2,3-Dehydroacyl-[acyl-carrier protein] <=> Acyl-[acyl-carrier protein]. Acyl-[acyl-carrier protein] + NAD+ <=> trans-2,3-Dehydroacyl-[acyl-carrier protein] + NADH + H+ (R01403, EC 1.3.1.9). Catalysed by enoyl-[acyl-carrier protein] reductase I: fabI.
- trans-2,3-Dehydroacyl-[acyl-carrier protein] <=> Acyl-[acyl-carrier protein]. Acyl-[acyl-carrier protein] + NADP+ <=> trans-2,3-Dehydroacyl-[acyl-carrier protein] + NADPH + H+ (R01404, EC 1.3.1.10, 1.3.1.104). Catalysed by enoyl-[acyl-carrier protein] reductase I: fabI; enoyl-[acyl-carrier protein] reductase III: fabL.
- Hexadecanoyl-[acp] + Malonyl-[acyl-carrier protein] => 3-Oxostearoyl-[acp]. Hexadecanoyl-[acp] + Malonyl-[acyl-carrier protein] <=> 3-Oxostearoyl-[acp] + Acyl-carrier protein + CO2 (R07762, EC 2.3.1.179). Catalysed by 3-oxoacyl-[acyl-carrier-protein] synthase II: fabF.
- 3-Oxostearoyl-[acp] <=> (3R)-3-Hydroxyoctadecanoyl-[acyl-carrier protein]. 3-Oxostearoyl-[acp] + NADPH + H+ <=> (3R)-3-Hydroxyoctadecanoyl-[acyl-carrier protein] + NADP+ (R07763, EC 1.1.1.100). Catalysed by 3-oxoacyl-[acyl-carrier protein] reductase: fabG, JD108_10255, JD108_11170, JD108_11345.
- (3R)-3-Hydroxyoctadecanoyl-[acyl-carrier protein] <=> (2E)-Octadecenoyl-[acp]. (3R)-3-Hydroxyoctadecanoyl-[acyl-carrier protein] <=> (2E)-Octadecenoyl-[acp] + H2O (R07764, EC 2.3.1.-, 4.2.1.-). Catalysed by 3-hydroxyacyl-[acyl-carrier-protein] dehydratase: fabZ.
- (2E)-Octadecenoyl-[acp] <=> Octadecanoyl-[acyl-carrier protein]. (2E)-Octadecenoyl-[acp] + NADH + H+ <=> Octadecanoyl-[acyl-carrier protein] + NAD+ (R07765, EC 1.3.1.9). Catalysed by enoyl-[acyl-carrier protein] reductase I: fabI.
- Long-chain fatty acid => Long-chain acyl-CoA. ATP + Long-chain fatty acid + CoA <=> AMP + Diphosphate + Long-chain acyl-CoA (R00390, EC 6.2.1.3). Catalysed by long-chain-fatty-acid---CoA ligase: JD108_16055, JD108_05375.

## Other genes on the map
- acpP (JD108_09550): acyl carrier protein [K02078]

## Modules complete in this genome
- beta-Oxidation, acyl-CoA synthesis (M00086)
- Fatty acid biosynthesis, initiation (M00082)
- Fatty acid biosynthesis, elongation (M00083)
